Organism: Capsicum annuum
Source: MapMan bin assignment (PLAZA 5.0)

Genes assigned to this bin (9):
CAN.G836.70, CAN.G371.40, CAN.G470.14, CAN.G22.44, CAN.G371.41, CAN.G470.15, CAN.G371.39, CAN.G22.43, CAN.G836.61

MapMan bin: Lipid metabolism > lipid degradation > phospholipase activities > phospholipase A2 activities > phospholipase A2 (pPLA2-II)
Identifier: 5.7.2.2.3
Parent bin: Lipid metabolism > lipid degradation > phospholipase activities > phospholipase A2 activities
